# FIZ1
Organism: Homo sapiens
Evidence: text mining, prediction, high-throughput screens or automatic expansion of pathway diagrams; not curated as such by hand
Identifier: Q96SL8
Protein name: Flt3-interacting zinc finger protein 1

Text-mined or predicted regulation:
1. Transcription factors without a cited paper, each regulates transcription of FIZ1: E2F2 [RegNetwork, TRED, DoRothEA confidence D]; EGR1, ETS1, STAT1, TFAP2C [PAZAR, DoRothEA confidence D]; KLF5, MBD2, NR2C2, SIX5 [ReMap, DoRothEA confidence D]; YY1 [ENCODE-proximal]